Organism: Clostridioides difficile 630, genome GCF_000009205.2 (Clostridia); 5 of 16 orthologous groups of one pathway present.

- AcnA, Aconitase A (COG1048; EC 4.2.1.3): CD630_RS04750 (WP_004454235.1, 641 aa)
- LeuB, Isocitrate dehydrogenase (COG0473; EC 1.1.1.42): CD630_RS04755 (WP_004454234.1, 331 aa), CD630_RS05560 (WP_011861060.1, 356 aa)
- TtdA, Fumarate hydratase class I, N-terminal domain (COG1951; EC 4.2.1.2): CD630_RS05615 (WP_003437062.1, 279 aa)
- FumA, Fumarate hydratase class I, C-terminal domain (COG1838; EC 4.2.1.2): CD630_RS05620 (WP_003437060.1, 182 aa)
- Mdh, Malate dehydrogenase (COG0039; EC 1.1.1.37): CD630_RS11730 (WP_011861477.1, 322 aa)
Not found in this genome: GltA (COG0372), AcnB (COG1049), Icd (COG0538), IcdM (COG2838), SucA (COG0567), SucD (COG0074), SucC (COG0045), SdhA (COG1053), SdhB/FrdB (COG0479), FumC (COG0114), AllD (COG2055)

Pathway or system: TCA cycle.
